Organism: Sus scrofa
Source: Rat Genome Database Pathway Ontology annotations
Evidence codes: ISO sequence orthology

Genes annotated directly: ISO from SMPDB (4):
- REN (renin)
- AGT (angiotensinogen)
- ACE (angiotensin I converting enzyme)
- AGTR1 (angiotensin II receptor type 1)

Pathway: candesartan pharmacodynamics pathway
The pathway of candesartan-target interaction and of the biochemical or physiological responses to drug. The drug is an antagonist of the angiotensin II receptor type 1. Genetic variations can cause differences in the response of the organism to the drug.
Identifier: PW:0002130
Parent terms: is a candesartan drug pathway
